One subsystem of EMBL GEMs Reichenbachiella agariperforans DSM 26134, a genome-scale metabolic model of Reichenbachiella agariperforans DSM 26134: 12 reactions and 15 genes.
The model file names no subsystems; reactions are grouped by the subsystem or pathway that their identifiers have in BiGG, VMH, KEGG or MetaCyc, so a group may be only a fragment of its pathway.

1. Aspartate kinase, EC 2.7.2.4
   L-Aspartate + ATP ⇌ 4-Phospho-L-aspartate + ADP  (cytosol)
   Genes: WP_073120692.1 or WP_073122616.1

2. Aspartate-semialdehyde dehydrogenase, EC 1.2.1.11
   L-Aspartate 4-semialdehyde + NADP+ + Phosphate ⇌ 4-Phospho-L-aspartate + H+ + NADPH  (cytosol)
   Genes: WP_073123715.1

3. L-allo-threonine dehydrogenase, EC 1.1.1.381
   L-Allo-threonine + NADP+ ⇌ L-2-Amino-3-oxobutanoate + H+ + NADPH  (cytosol)
   Genes: WP_073120916.1

4. Homoserine dehydrogenase (NADPH), EC 1.1.1.3
   L-Homoserine + NADP+ ⇌ L-Aspartate 4-semialdehyde + H+ + NADPH  (cytosol)
   Genes: WP_073122482.1 or WP_073122616.1

5. Dihydrodipicolinate synthase
   L-Aspartate 4-semialdehyde + Pyruvate → 2,3-Dihydrodipicolinate + H+ + 2 H2O  (cytosol)
   Genes: WP_073119122.1

6. Dihydrodipicolinate reductase (NADPH), EC 1.3.1.26
   2,3-Dihydrodipicolinate + H+ + NADPH → NADP+ + 2,3,4,5-Tetrahydrodipicolinate  (cytosol)
   Genes: WP_073118387.1

7. Tetrahydrodipicolinate succinylase, EC 2.3.1.117
   H2O + Succinyl-CoA + 2,3,4,5-Tetrahydrodipicolinate → CoA + N-Succinyl-2-L-amino-6-oxoheptanedioate  (cytosol)
   Genes: WP_073121029.1 or WP_073122996.1

8. Succinyldiaminopimelate transaminase, EC 2.6.1.17
   2-Oxoglutarate + N-Succinyl-LL-2,6-diaminoheptanedioate ⇌ L-Glutamate + N-Succinyl-2-L-amino-6-oxoheptanedioate  (cytosol)
   Genes: WP_073119386.1

9. Succinyl-diaminopimelate desuccinylase, EC 3.5.1.18
   H2O + N-Succinyl-LL-2,6-diaminoheptanedioate → LL-2,6-Diaminoheptanedioate + Succinate  (cytosol)
   Genes: WP_073123133.1

10. Diaminopimelate epimerase, EC 5.1.1.7
   LL-2,6-Diaminoheptanedioate ⇌ Meso-2,6-Diaminoheptanedioate  (cytosol)
   Genes: WP_073122925.1

11. Diaminopimelate decarboxylase, EC 4.1.1.20
   Meso-2,6-Diaminoheptanedioate + H+ → CO2 + L-Lysine  (cytosol)
   Genes: WP_073122774.1

12. Threonine synthase, EC 4.2.3.1
   H2O + O-Phospho-L-homoserine → Phosphate + L-Threonine  (cytosol)
   Genes: WP_073122612.1 or WP_073124185.1

Genes: WP_073123715.1, WP_073120692.1, WP_073122616.1, WP_073120916.1, WP_073122774.1, WP_073122925.1, WP_073118387.1, WP_073119122.1, WP_073122482.1, WP_073123133.1, WP_073119386.1, WP_073121029.1, WP_073122996.1, WP_073122612.1, WP_073124185.1

Subsystem: Threonine and Lysine Metabolism